Purine nucleoside salvage in Wenzhouxiangella marina

Class: Purine metabolism. Proteins placed by automatic annotation (unreviewed entries).

Member: purine-nucleoside phosphorylase (EC 2.4.2.1). Genes: WM2015_1355 (A0A0K0XVS9)
  a purine D-ribonucleoside + phosphate = a purine nucleobase + alpha-D-ribose 1-phosphate [RHEA:19805]
